Ethanolamine degradation in Brevibacillus brevis NBRC 100599

Class: Amine and polyamine degradation. Proteins placed by automatic annotation (unreviewed entries).

Member: ethanolamine ammonia-lyase (EC 4.3.1.7). Genes: eutC (BBR47_56140, C0Z8G4), eutB (BBR47_56150, C0Z8G5), eutB (BBR47_26100, C0ZCS8), eutC (BBR47_26110, C0ZCS9)
  ethanolamine = acetaldehyde + NH4(+) [RHEA:15313]
